Organism: Rattus norvegicus (translated from human by orthology)
Evidence: text mining, prediction, high-throughput screens or automatic expansion of pathway diagrams; not curated as such by hand

Text-mined or predicted regulation:
Transcription factors without a cited paper, each regulates transcription of [this gene product]: A6IXY6, Gtf2b, Taf1, Tbp, Yy1 [ENCODE-proximal]; A6JCE7, Snapc4 [ReMap, DoRothEA confidence D]; Ets1, Fos, Foxa1, Foxp1, Hnf4a, Tfap2c [PAZAR, DoRothEA confidence D]

Target: A0A8I6G7P2
Identifier: A0A8I6G7P2